Phospholipid metabolism in Senegalimassilia anaerobia

Class: Lipid metabolism. Proteins placed by automatic annotation (unreviewed entries).

Member: acyl phosphate:glycerol-3-phosphate acyltransferase (EC 2.3.1.275). Genes: plsY (C1880_07995, A0A369L486)
  an acyl phosphate + sn-glycerol 3-phosphate = a 1-acyl-sn-glycero-3-phosphate + phosphate [RHEA:34075]
Member: phosphate acyltransferase (EC 2.3.1.274). Genes: plsX (C1880_03955, A0A369LBG0)
  a fatty acyl-[ACP] + phosphate = an acyl phosphate + holo-[ACP] [RHEA:42292]
Other members. Genes: C1880_06825 (A0A369LB66), pgsA (C1880_06685, A0A369LBK6)
